# Cytoskeleton > microtubular network > Kinesin microtubule-based motor protein activities

Organism: Ostreococcus lucimarinus
Source: MapMan bin assignment (Mercator4 X4, Ensembl Plants 39)

Cytoskeleton > microtubular network > Kinesin microtubule-based motor protein activities > Kinesin-5 motor protein (1):
OSTLU_30968

Cytoskeleton > microtubular network > Kinesin microtubule-based motor protein activities > Kinesin-7 motor protein (1):
OSTLU_42772

Cytoskeleton > microtubular network > Kinesin microtubule-based motor protein activities > Kinesin-8 motor protein (1):
- OSTLU_37187 (hypothetical protein)

Cytoskeleton > microtubular network > Kinesin microtubule-based motor protein activities > Kinesin-9 motor protein (1):
OSTLU_42344

Cytoskeleton > microtubular network > Kinesin microtubule-based motor protein activities > Kinesin-12 motor protein (1):
OSTLU_4231

Cytoskeleton > microtubular network > Kinesin microtubule-based motor protein activities > Kinesin-13 motor protein (1):
OSTLU_1660

Cytoskeleton > microtubular network > Kinesin microtubule-based motor protein activities > Kinesin-14 motor protein (4):
- OSTLU_25198 (hypothetical protein)
- OSTLU_38355 (predicted protein)
- OSTLU_4140 (hypothetical protein)
- OSTLU_45426 (hypothetical protein)

Identifier: 20.1.3
Parent bin: Cytoskeleton > microtubular network
Child terms with annotated genes: Cytoskeleton > microtubular network > Kinesin microtubule-based motor protein activities > Kinesin-5 motor protein (1); Cytoskeleton > microtubular network > Kinesin microtubule-based motor protein activities > Kinesin-7 motor protein (1); Cytoskeleton > microtubular network > Kinesin microtubule-based motor protein activities > Kinesin-8 motor protein (1); Cytoskeleton > microtubular network > Kinesin microtubule-based motor protein activities > Kinesin-9 motor protein (1); Cytoskeleton > microtubular network > Kinesin microtubule-based motor protein activities > Kinesin-12 motor protein (1); Cytoskeleton > microtubular network > Kinesin microtubule-based motor protein activities > Kinesin-13 motor protein (1); Cytoskeleton > microtubular network > Kinesin microtubule-based motor protein activities > Kinesin-14 motor protein (4)
